Organism: Homo sapiens
Evidence: text mining, prediction, high-throughput screens or automatic expansion of pathway diagrams; not curated as such by hand

Text-mined or predicted regulation:
1. ESR1 (Estrogen receptor) induces transcription of [this gene product] [ExTRI; PMID 23656887]
2. [this gene product] ([this gene product]) induces transcription of [this gene product] [ExTRI; PMID 24291638]
3. Transcription factors without a cited paper, each regulates transcription of [this gene product]: BCL3, SIN3A [ENCODE-proximal]; CTCF, ETS1, FOS, FOXP1, HIF1A, STAT1, TFAP2C, TP53, ZNF263 [PAZAR, DoRothEA confidence D]; E2F5, ELF5, FOXJ2, HINFP, TEAD2, ZNF197, ZNF766, ZNF83 [ReMap, DoRothEA confidence D]; EGR1 [HOCOMOCO, PAZAR, DoRothEA confidence C]

Target: NPAS4
Identifier: Q8IUM7
Protein name: Neuronal PAS domain-containing protein 4